Hypericibacter-adhaerens (paromita98/RECONSTRUCTION-OF-GENOME-SCALE-METABOLIC-MODEL): curacin A biosynthesis
Organism: Hypericibacter adhaerens
3 reactions and 5 genes.

reaction | equation | compartment | EC | gene rule | PMID
rxn00174_c0: malonyl-CoA carboxy-lyase (acetyl-CoA-forming) | H+ + Malonyl-CoA -> CO2 + Acetyl-CoA | cytosol | 4.1.1.9 | NZ_CP042582_1_1431674_1432903 or NZ_CP042582_1_1912744_1911545 or NZ_CP042582_1_3498466_3497210 | -
rxn03674_c0: Methylmalonyl-CoA carboxy-lyase | Methylmalonyl-CoA -> CO2 + Propionyl-CoA | cytosol | 4.1.1.9 | NZ_CP042582_1_1431674_1432903 or NZ_CP042582_1_1912744_1911545 or NZ_CP042582_1_3498466_3497210 | -
rxn15539_c0: methylmalonyl-CoA carboxy-lyase | H+ + L-methylmalonyl-CoA -> CO2 + Propionyl-CoA | cytosol | 4.1.1.9 | NZ_CP042582_1_1431674_1432903 or NZ_CP042582_1_1912744_1911545 or NZ_CP042582_1_2110113_2111642 or NZ_CP042582_1_2123568_2125187 or NZ_CP042582_1_3498466_3497210 | -